Organism: Luteibacter rhizovicinus DSM 16549. Proteins placed by automatic annotation (unreviewed entries).

Member: anhydro-N-acetylmuramic acid kinase (EC 2.7.1.170). Genes: anmK (BJI69_08530, A0A0G9GY44)
  1,6-anhydro-N-acetyl-beta-muramate + ATP + H2O = N-acetyl-D-muramate 6-phosphate + ADP + H(+) [RHEA:24952]

Pathway: 1,6-anhydro-N-acetylmuramate degradation (amino-sugar metabolism) in Luteibacter rhizovicinus DSM 16549.
